Organism: Flavobacterium restrictum. Proteins placed by automatic annotation (unreviewed entries).

Member: UDP-glucose--hexose-1-phosphate uridylyltransferase (EC 2.7.7.12). Genes: FNW21_11825 (A0A553DYG0)
  alpha-D-galactose 1-phosphate + UDP-alpha-D-glucose = alpha-D-glucose 1-phosphate + UDP-alpha-D-galactose [RHEA:13989]
Member: UDP-glucose 4-epimerase (EC 5.1.3.2). Genes: galE (FNW21_10750, A0A553E1X9)
  UDP-alpha-D-glucose = UDP-alpha-D-galactose [RHEA:22168]

Pathway: galactose metabolism (carbohydrate metabolism) in Flavobacterium restrictum.
